Organism: Nicator chloris. Proteins placed by automatic annotation (unreviewed entries).

Sub-pathway: isocitrate from oxaloacetate
Step 2 of 2: aconitate hydratase (EC 4.2.1.3). Genes: Aco2 (NICCHL_R04496, A0A852HQR5)
  citrate = D-threo-isocitrate [RHEA:10336]

Sub-pathway: succinate from succinyl-CoA (ligase route)
Step 1 of 1: succinate--CoA ligase (GDP-forming) (EC 6.2.1.4). Genes: Suclg2 (NICCHL_R05143, A0A852H907)
  GTP + succinate + CoA = succinyl-CoA + GDP + phosphate [RHEA:22120]

Sub-pathway: fumarate from succinate (eukaryal route)
Step 1 of 1: succinate dehydrogenase (EC 1.3.5.1). Genes: Sdhb (NICCHL_R00073, A0A852ICL4)
  a quinone + succinate = fumarate + a quinol [RHEA:40523]

Sub-pathway: (S)-malate from fumarate
Step 1 of 1: fumarate hydratase (EC 4.2.1.2). Genes: Fh (NICCHL_R06253, A0A852I4F2)
  (S)-malate = fumarate + H2O [RHEA:12460]

Pathway: tricarboxylic acid cycle (carbohydrate metabolism) in Nicator chloris.
